Pathway: Aminobenzoate degradation - Sulfuriferula sp. AH1
KEGG pathway sulf00627
Organism: Sulfuriferula sp. AH1 (Prokaryotes > Bacteria > Betaproteobacteria > Sulfuriferula)
The steps and any description are KEGG's general ones. This genome's genes are matched to them by orthology.
Class: Metabolism > Xenobiotics biodegradation and metabolism

Reactions
  Phenol => 4-Hydroxybenzoate. 4-Hydroxybenzoate <=> Phenol + CO2 (R01238, EC 4.1.1.61). Catalysed by flavin prenyltransferase: CAP31_13215.
  Benzamide => Benzoate. Benzamide + H2O <=> Benzoate + Ammonia (R05590, EC 3.5.1.4). Catalysed by amidase: amiE (CAP31_06720).
  3-Hydroxyaminophenol <=> Aminohydroquinone (R06988, EC 5.4.4.3). Catalysed by 3-(hydroxyamino)phenol mutase: CAP31_00305.
  3-Hydroxyaminophenol <=> 4-Aminocatechol (R09284, EC 5.4.4.3). Catalysed by 3-(hydroxyamino)phenol mutase: CAP31_00305.
